# Adherens junction - Capra hircus (goat)
KEGG pathway chx04520
Organism: Capra hircus (goat) (Eukaryotes > Animals > Mammals > Artiodactyla)
Derived from the reference map by orthology, which does not show that the pathway is active here.
Class: Cellular Processes > Cellular community - eukaryotes

Cell-cell adherens junctions (AJs), the most common type of intercellular adhesions, are important for maintaining tissue architecture and cell polarity and can limit cell movement and proliferation. At AJs, E-cadherin serves as an essential cell adhesion molecules (CAMs). The cytoplasmic tail binds beta-catenin, which in turn binds alpha-catenin. Alpha-catenin is associated with F-actin bundles directly and indirectly. The integrity of the cadherin-catenin complex is negatively regulated by phosphorylation of beta-catenin by receptor tyrosine kinases (RTKs) and cytoplasmic tyrosine kinases (Fer, Fyn, Yes, and Src), which leads to dissociation of the cadherin-catenin complex. Integrity of this complex is positively regulated by beta -catenin phosphorylation by casein kinase II, and dephosphorylation by protein tyrosine phosphatases. Changes in the phosphorylation state of beta-catenin affect cell-cell adhesion, cell migration and the level of signaling beta-catenin. Wnt signaling acts as a positive regulator of beta-catenin by inhibiting beta-catenin degradation, which stabilizes beta-catenin, and causes its accumulation. Cadherin may acts as a negative regulator of signaling beta-catenin as it binds beta-catenin at the cell surface and thereby sequesters it from the nucleus. Nectins also function as CAMs at AJs, but are more highly concentrated at AJs than E-cadherin. Nectins transduce signals through Cdc42 and Rac, which reorganize the actin cytoskeleton, regulate the formation of AJs, and strengthen cell-cell adhesion.

## Interactions and regulation (reference wiring, genes placed by orthology)
- Key: -> activation, -| inhibition, => induced expression, =| repressed expression, --- binding, -+- dissociation, ..> indirect effect, -/- lost interaction, ... state change.
- NECTIN1 group (NECTIN1, NECTIN2, NECTIN3, NECTIN4) --- NECTIN1 group
- NECTIN1 group -> PARD3
- NECTIN1 group ..> SRC
- SRC -> FARP2 (phosphorylation)
- SRC ..> RAC1/RAC2/RAC3
- FARP2 -> CDC42
- CDC42 -> WASL; WAS; IQGAP1
- CDC42 ..> RAC1/RAC2/RAC3
- WASL -> ACTG1/ACTB
- ACTG1/ACTB --- ACTN4/ACTN1; VCL; TJP1; CTNNA3/CTNNA1/CTNNA2
- ACTN4/ACTN1 --- LMO7; SSX2IP
- LMO7 --- AFDN
- AFDN --- NECTIN1 group
- AFDN -> ACTG1/ACTB
- SSX2IP --- AFDN
- CTNNA3/CTNNA1/CTNNA2 --- ACTN4/ACTN1; VCL; CTNNB1
- VCL --- SORBS1
- SORBS1 --- AFDN
- WAS -> ACTG1/ACTB
- IQGAP1 -> ACTG1/ACTB
- RAC1/RAC2/RAC3 -> IQGAP1; the complex of WASF2 group (WASF2, WASF1, WASF3, 102190345 [WASF2]) + BAIAP2
- the complex of WASF2 group + BAIAP2 -> ACTG1/ACTB
- CTNND1 -> RAC1 group (RAC1, CDC42, RAC2, RAC3)
- RAC1 group -| IQGAP1
- ACP1 -> CTNNB1 (dephosphorylation)
- PTPRM -> CTNNB1; CTNND1 (dephosphorylation)
- CDH1 --- CDH1; CTNNB1
- CSNK2A1/CSNK2A2/CSNK2B -> CTNNB1 (phosphorylation)
- RHOA -> ACTG1/ACTB
- PTPRB -> CTNNB1 (dephosphorylation)
- PTPRF -> CTNNB1 (dephosphorylation)
- PTPN1 -> CTNNB1 (dephosphorylation)
- PTPN6 -> CTNND1 (dephosphorylation)
- PTPRJ -> CTNND1 (dephosphorylation)
- CTNND1 -| RHOA
- TCF7 group (TCF7, TCF7L1, TCF7L2, LEF1) --- CTNNB1
- IGF1R -| CTNNB1 (phosphorylation)
- CTNNB1 -> CTNNB1
- CDH1 -+- CDH1; CTNNB1
- IQGAP1 -| CTNNB1
- SRC -| CTNNB1 (phosphorylation)
- YES1 -| CTNND1 (phosphorylation)
- YES1 -> FYN; FER (phosphorylation)
- FER -| CTNNB1; CTNND1 (phosphorylation)
- FYN -| CTNNB1; CTNND1 (phosphorylation)
- CTNNA3/CTNNA1/CTNNA2 -+- CTNNB1; ACTG1/ACTB
- CTNNA3/CTNNA1/CTNNA2 --- TJP1; AFDN
- ACTG1/ACTB --- AFDN
- CDH5 --- CDH5
- CDH5 --- CTNNB1
- CTNNB1 --- CCM2
- CCM2 --- PDCD10; SMURF2/SMURF1
- SMURF2/SMURF1 -| RHOA (ubiquitination)
- RHOA -> ROCK1/ROCK2
- ROCK1/ROCK2 -> MYL2 group (MYL2, MYL7, MYL9, MYL10, MYL11, 102174891 [MYL12], 102175348 [MYL12]) (phosphorylation)
- MET -| CTNND1; CTNNB1 (phosphorylation)
- EGFR/ERBB2 -| CTNND1; CTNNB1 (phosphorylation)
- EGFR/ERBB2 ..> MAPK1/MAPK3
- MAPK1/MAPK3 ..> SNAI2
- FGFR1 ..> SNAI1
- TGFBR2/TGFBR1 ..> SNAI1; the complex of SMAD4 + SMAD3
- HEG1 --- KRIT1
- KRIT1 --- CCM2; RAP1A/RAP1B
- RAP1A/RAP1B --- 106503599 [RADIL]
- ARHGAP29 -| RHOA
- MAP3K7 -> NLK (phosphorylation)

## Genes
- NECTIN1 (102186231): nectin-1 [K06081]
- NECTIN2 (102172535): nectin-2 isoform X1 [K06531]
- NECTIN3 (102173039): nectin-3 isoform X1 [K06592]
- NECTIN4 (102171560): nectin-4 isoform X1 [K06593]
- PARD3 (102185098): partitioning defective 3 homolog isoform X1 [K04237]
- SRC (102182890): proto-oncogene tyrosine-protein kinase Src isoform X1 [K05704; EC 2.7.10.2]
- FARP2 (102190014): FERM, RhoGEF and pleckstrin domain-containing protein 2 isoform X1 [K06082]
- CDC42 (102188638): cell division control protein 42 homolog isoform X1 [K04393]
- RAC1 (102173438): ras-related C3 botulinum toxin substrate 1 isoform X1 [K04392]
- RAC2 (102178149): ras-related C3 botulinum toxin substrate 2 [K07860]
- RAC3 (102178569): ras-related C3 botulinum toxin substrate 3 isoform X1 [K07861]
- WASL (102188466): neural Wiskott-Aldrich syndrome protein [K23612]
- WAS (102183859): wiskott-Aldrich syndrome protein [K05747]
- IQGAP1 (102172668): ras GTPase-activating-like protein IQGAP1 [K16848]
- BAIAP2 (102184374): brain-specific angiogenesis inhibitor 1-associated protein 2 isoform X1 [K05627]
- WASF1 (102183793): wiskott-Aldrich syndrome protein family member 1 isoform X1 [K05753]
- WASF2 (106503491): wiskott-Aldrich syndrome protein family member 2 [K05748]
- 102190345: LOW QUALITY PROTEIN: wiskott-Aldrich syndrome protein family member 2 [K05748]
- WASF3 (102190427): wiskott-Aldrich syndrome protein family member 3 isoform X1 [K06083]
- AFDN (106502495): afadin isoform X1 [K05702]
- LMO7 (102182606): LIM domain only protein 7 isoform X3 [K06084]
- SSX2IP (102190193): afadin- and alpha-actinin-binding protein isoform X1 [K06085]
- SORBS1 (102187289): sorbin and SH3 domain-containing protein 1 isoform X2 [K06086]
- ACTN4 (102179802): alpha-actinin-4 isoform X1 [K05699]
- ACTN1 (102176966): alpha-actinin-1 isoform X1 [K05699]
- VCL (102188740): vinculin isoform X1 [K05700]
- TJP1 (102178667): tight junction protein ZO-1 isoform X1 [K05701]
- CDH1 (102170451): cadherin-1 [K05689]
- CTNND1 (102183255): catenin delta-1 isoform X1 [K05690]
- CTNNB1 (102191742): catenin beta-1 [K02105]
- CTNNA3 (102178978): catenin alpha-3 isoform X1 [K05691]
- CTNNA1 (102189579): catenin alpha-1 [K05691]
- CTNNA2 (102189765): catenin alpha-2 isoform X2 [K05691]
- ACTG1 (100860883): actin, cytoplasmic 2 [K05692]
- ACTB (102179831): actin, cytoplasmic 1 [K05692]
- RHOA (102181169): transforming protein RhoA [K04513]
- ACP1 (100861348): low molecular weight phosphotyrosine protein phosphatase isoform X3 [K14394; EC 3.1.3.2, 3.1.3.48]
- PTPRM (102173248): receptor-type tyrosine-protein phosphatase mu isoform X1 [K05693; EC 3.1.3.48]
- PTPRB (102190939): receptor-type tyrosine-protein phosphatase beta isoform X1 [K05694; EC 3.1.3.48]
- PTPRF (102180719): receptor-type tyrosine-protein phosphatase F isoform X1 [K05695; EC 3.1.3.48]
- PTPN1 (102191814): tyrosine-protein phosphatase non-receptor type 1 isoform X1 [K05696; EC 3.1.3.48]
- PTPN6 (102190308): tyrosine-protein phosphatase non-receptor type 6 isoform X1 [K05697; EC 3.1.3.48]
- PTPRJ (102174768): receptor-type tyrosine-protein phosphatase eta [K05698; EC 3.1.3.48]
- CSNK2A1 (102175136): casein kinase II subunit alpha [K03097; EC 2.7.11.1]
- CSNK2A2 (102174419): casein kinase II subunit alpha' isoform X1 [K03097; EC 2.7.11.1]
- CSNK2B (102182082): casein kinase II subunit beta [K03115]
- TCF7 (102173736): transcription factor 7 isoform X1 [K02620]
- TCF7L1 (102187776): transcription factor 7-like 1 [K04490]
- TCF7L2 (102180102): transcription factor 7-like 2 isoform X1 [K04491]
- LEF1 (100860901): lymphoid enhancer-binding factor 1 [K04492]
- IGF1R (100861165): insulin-like growth factor 1 receptor [K05087; EC 2.7.10.1]
- INSR (102168996): insulin receptor isoform X1 [K04527; EC 2.7.10.1]
- MET (102181186): hepatocyte growth factor receptor isoform X2 [K05099; EC 2.7.10.1]
- EGFR (102172767): epidermal growth factor receptor [K04361; EC 2.7.10.1]
- ERBB2 (102181989): receptor tyrosine-protein kinase erbB-2 [K05083; EC 2.7.10.1]
- FGFR1 (102180282): fibroblast growth factor receptor 1 isoform X1 [K04362; EC 2.7.10.1]
- FER (102181680): tyrosine-protein kinase Fer isoform X1 [K08889; EC 2.7.10.2]
- FYN (102179673): tyrosine-protein kinase Fyn isoform X1 [K05703; EC 2.7.10.2]
- YES1 (102172399): tyrosine-protein kinase Yes [K05705; EC 2.7.10.2]
- MAPK1 (102186040): mitogen-activated protein kinase 1 [K04371; EC 2.7.11.24]
- MAPK3 (102188824): mitogen-activated protein kinase 3 [K04371; EC 2.7.11.24]
- SNAI2 (102178744): zinc finger protein SNAI2 [K05706]
- SNAI1 (102172917): zinc finger protein SNAI1 [K05707]
- TGFBR1 (102187767): TGF-beta receptor type-1 isoform X1 [K04674; EC 2.7.11.30]
- TGFBR2 (100861300): LOW QUALITY PROTEIN: TGF-beta receptor type-2 [K04388; EC 2.7.11.30]
- SMAD3 (102169293): mothers against decapentaplegic homolog 3 isoform X1 [K23605]
- SMAD4 (100861019): mothers against decapentaplegic homolog 4 isoform X1 [K04501]
- CREBBP (102187824): CREB-binding protein [K04498; EC 2.3.1.48]
- EP300 (102187383): histone acetyltransferase p300 isoform X1 [K04498; EC 2.3.1.48]
- MAP3K7 (102172719): mitogen-activated protein kinase kinase kinase 7 isoform X2 [K04427; EC 2.7.11.25]
- NLK (102190163): serine/threonine-protein kinase NLK [K04468; EC 2.7.11.24]
- CDH5 (102174054): cadherin-5 isoform X2 [K06533]
- HEG1 (102174161): protein HEG homolog 1 [K24472]
- KRIT1 (102177682): krev interaction trapped protein 1 [K17705]
- CCM2 (102181561): cerebral cavernous malformations 2 protein isoform X1 [K26416]
- PDCD10 (102185954): programmed cell death protein 10 [K18269]
- SMURF2 (102173331): E3 ubiquitin-protein ligase SMURF2 [K04678; EC 2.3.2.26]
- SMURF1 (102170381): E3 ubiquitin-protein ligase SMURF1 isoform X1 [K04678; EC 2.3.2.26]
- RAP1A (102176930): ras-related protein Rap-1A [K04353]
- RAP1B (102174543): ras-related protein Rap-1b [K07836]
- 106503599: ras-associating and dilute domain-containing protein isoform X1 [K26418]
- ARHGAP29 (102185622): rho GTPase-activating protein 29 isoform X1 [K20644]
- ROCK1 (102171022): rho-associated protein kinase 1 [K04514; EC 2.7.11.39]
- ROCK2 (102181692): rho-associated protein kinase 2 isoform X1 [K17388; EC 2.7.11.39]
- MYL2 (102179873): myosin regulatory light chain 2, ventricular/cardiac muscle isoform [K10351]
- MYL7 (102185710): myosin regulatory light chain 2, atrial isoform [K12754]
- MYL9 (102178087): myosin regulatory light polypeptide 9 isoform X1 [K12755]
- MYL10 (102177024): myosin regulatory light chain 10 [K12756]
- 102174891: myosin regulatory light polypeptide 9 isoform X2 [K12757]
- 102175348: myosin regulatory light chain 12B [K12757]
- MYL11 (100861163): myosin regulatory light chain 2, skeletal muscle isoform [K12758]

## Related pathways
- MAPK signaling pathway; Cytokine-cytokine receptor interaction; Wnt signaling pathway; TGF-beta signaling pathway; Tight junction; Regulation of actin cytoskeleton

## References
- Nelson WJ and Nusse R. Convergence of Wnt, beta-catenin, and cadherin pathways. Science 303:1483-7 (2004) doi:10.1126/science.1094291
- Potter E et al. The cadherin-catenin system: implications for growth and differentiation of endocrine tissues. Endocr Rev 20:207-39 (1999) doi:10.1210/edrv.20.2.0362
- Beavon IR. The E-cadherin-catenin complex in tumour metastasis: structure, function and regulation. Eur J Cancer 36:1607-20 (2000) doi:10.1016/S0959-8049(00)00158-1
- Reynolds AB and Roczniak-Ferguson A. Emerging roles for p120-catenin in cell adhesion and cancer. Oncogene 23:7947-56 (2004) doi:10.1038/sj.onc.1208161
- Angst BD et al. The cadherin superfamily: diversity in form and function. J Cell Sci 114:629-41 (2001)
- Lilien J et al. Turn-off, drop-out: functional state switching of cadherins. Dev Dyn 224:18-29 (2002) doi:10.1002/dvdy.10087
- Piedra J et al. p120 Catenin-associated Fer and Fyn tyrosine kinases regulate beta-catenin Tyr-142 phosphorylation and beta-catenin-alpha-catenin Interaction. Mol Cell Biol 23:2287-97 (2003) doi:10.1128/MCB.23.7.2287-2297.2003
- Conacci-Sorrell M et al. Autoregulation of E-cadherin expression by cadherin-cadherin interactions: the roles of beta-catenin signaling, Slug, and MAPK. J Cell Biol 163:847-57 (2003) doi:10.1083/jcb.200308162
- Ciruna B and Rossant J. FGF signaling regulates mesoderm cell fate specification and morphogenetic movement at the primitive streak. Dev Cell 1:37-49 (2001) doi:10.1016/S1534-5807(01)00017-X
- Peinado H et al. Transforming growth factor beta-1 induces snail transcription factor in epithelial cell lines: mechanisms for epithelial mesenchymal transitions. J Biol Chem 278:21113-23 (2003) doi:10.1074/jbc.M211304200
- Labbe E et al. Association of Smads with lymphoid enhancer binding factor 1/T cell-specific factor mediates cooperative signaling by the transforming growth factor-beta and wnt pathways. Proc Natl Acad Sci U S A 97:8358-63 (2000) doi:10.1073/pnas.150152697
- Nakanishi H and Takai Y. Roles of nectins in cell adhesion, migration and polarization. Biol Chem 385:885-92 (2004) doi:10.1515/BC.2004.116
- Irie K et al. Roles and modes of action of nectins in cell-cell adhesion. Semin Cell Dev Biol 15:643-56 (2004) doi:10.1016/j.semcdb.2004.09.002
